Pathway: Oxidative phosphorylation - Bifidobacterium longum subsp. longum KACC 91563
KEGG pathway blk00190
Organism: Bifidobacterium longum subsp. longum KACC 91563 (Prokaryotes > Bacteria > Actinomycetota > Bifidobacterium)
Derived from the reference map by orthology, which does not show that the pathway is active here.
Class: Metabolism > Energy metabolism

Reactions
  Succinate + Quinone => Fumarate + Hydroquinone. Quinone + Succinate <=> Hydroquinone + Fumarate (R02164, EC 1.3.5.1). Catalysed by succinate dehydrogenase flavoprotein subunit: BLNIAS_01767; succinate dehydrogenase iron-sulfur subunit: BLNIAS_01768.

Other genes on the map
  BLNIAS_00133: polyphosphate kinase [K00937; EC 2.7.4.1]
  BLNIAS_02453: inorganic pyrophosphatase [K01507; EC 3.6.1.1]
  BLNIAS_02437: ATP synthase alpha subunit [K02111; EC 7.1.2.2, 7.2.2.1]
  BLNIAS_02434: ATP synthase beta subunit [K02112; EC 7.1.2.2, 7.2.2.1]
  BLNIAS_02439: ATP synthase delta subunit [K02113]

Compounds on the reference map, across all species
H2O; ATP; NAD+; NADH; Oxygen; ADP; Orthophosphate; Diphosphate; Succinate; FMN; H+; Fumarate; Ubiquinol; Ubiquinone; Cytochrome c; Triphosphate

Modules complete in this genome
  F-type ATPase, prokaryotes and chloroplasts (M00157)
